Pyrimidine degradation in Methylotenera versatilis 301

Genome GCF_000093025.1 (Betaproteobacteria); 5 of 7 orthologous groups present.

- SsuD, Pyrimidine monooxygenase RutA (COG2141; EC 1.14.99.46): M301_RS10410 (WP_041359454.1, 344 aa), M301_RS13660 (WP_013149371.1, 360 aa), M301_RS13695 (WP_013149377.1, 381 aa)
  (1) uracil + FMNH2 + NADH + O2 = (Z)-3-ureidoacrylate + FMN + NAD(+) + H2O + H(+). (2) thymine + FMNH2 + NADH + O2 = (Z)-2-methylureidoacrylate + FMN + NAD(+) + H2O + H(+)
- PncA, Ureidoacrylate amidohydrolase (COG1335; EC 3.5.1.110): M301_RS04675 (WP_013147605.1, 200 aa), M301_RS13740 (WP_013149386.1, 183 aa)
  (1) (Z)-3-ureidoacrylate + H2O + H(+) = (Z)-3-aminoacrylate + NH4(+) + CO2. (2) (Z)-2-methylureidoacrylate + H2O + H(+) = (Z)-2-methylaminoacrylate + NH4(+) + CO2
- RidA, Enamine deaminase RidA (COG0251; EC 3.5.99.10): M301_RS05345 (WP_013147743.1, 125 aa), M301_RS11730 (WP_013148999.1, 358 aa)
  (1) 2-iminobutanoate + H2O = 2-oxobutanoate + NH4(+). (2) 2-iminopropanoate + H2O = pyruvate + NH4(+)
- NfnB, Malonic semialdehyde reductase (COG0778; EC 1.1.1.298): M301_RS00905 (WP_013146876.1, 226 aa), M301_RS04100 (WP_013147493.1, 218 aa), M301_RS05790 (WP_013147832.1, 200 aa), M301_RS05915 (WP_238524672.1, 238 aa), M301_RS09575 (WP_013148572.1, 200 aa)
  3-hydroxypropanoate + NADP(+) = 3-oxopropanoate + NADPH + H(+)
- RutF, NADH-flavin reductase (COG1853; EC 1.5.1.42): M301_RS09520 (WP_013148561.1, 187 aa)
  FMNH2 + NAD(+) = FMN + NADH + 2 H(+)
Not found in this genome: YdfG (COG4221), UraA (COG2233)
